Beta-alanine metabolism in Bordetella hinzii F582
Subsystem of AGORA2 Bordetella hinzii F582, a genome-scale metabolic model of Bordetella hinzii F582, version 2.01. It holds 5 reactions and 13 genes.

1. Aminobutyraldehyde Dehydrogenase, EC 1.2.1.-, 1.2.1.19, 1.2.1.3
   4-Aminobutanal + H2O + NAD+ -> 4-Aminobutanoate + 2 H+ + NADH  (cytosol)
   Genes: Bordetella_hinzii_F582__.RAST.CDS.3632 or Bordetella_hinzii_F582__.RAST.CDS.457 or Bordetella_hinzii_F582__.RAST.CDS.2475 or Bordetella_hinzii_F582__.RAST.CDS.2232 or Bordetella_hinzii_F582__.RAST.CDS.4547 or Bordetella_hinzii_F582__.RAST.CDS.1590 or Bordetella_hinzii_F582__.RAST.CDS.1998 or Bordetella_hinzii_F582__.RAST.CDS.2942 or Bordetella_hinzii_F582__.RAST.CDS.2273 or Bordetella_hinzii_F582__.RAST.CDS.2094

2. 4-Aminobutyraldehyde:nad[c]+ oxidoreductase, EC 1.2.1.3
   4-Aminobutanal + H2O + NADP+ <-> 4-Aminobutanoate + 2 H+ + NADPH  (cytosol)
   Genes: Bordetella_hinzii_F582__.RAST.CDS.4547 or Bordetella_hinzii_F582__.RAST.CDS.2232 or Bordetella_hinzii_F582__.RAST.CDS.3632 or Bordetella_hinzii_F582__.RAST.CDS.457 or Bordetella_hinzii_F582__.RAST.CDS.2475 or Bordetella_hinzii_F582__.RAST.CDS.2942 or Bordetella_hinzii_F582__.RAST.CDS.1998 or Bordetella_hinzii_F582__.RAST.CDS.2094 or Bordetella_hinzii_F582__.RAST.CDS.2273 or Bordetella_hinzii_F582__.RAST.CDS.1590

3. Aspartate 1-Decarboxylase, EC 4.1.1.11, 4.1.1.15
   L-aspartate + H+ -> beta-alanine + CO2  (cytosol)
   Genes: Bordetella_hinzii_F582__.RAST.CDS.3446

4. B-alanine-pyruvate aminotransferase, EC 2.6.1.18
   beta-alanine + Pyruvate <-> L-alanine + 3-oxopropanoate  (cytosol)
   Genes: Bordetella_hinzii_F582__.RAST.CDS.2489 or Bordetella_hinzii_F582__.RAST.CDS.706

5. Beta-Aminopropion Aldehyde:NAD+ Oxidoreductase
   beta-Aminopropion aldehyde + H2O + NAD+ -> beta-alanine + 2 H+ + NADH  (cytosol)
   Genes: Bordetella_hinzii_F582__.RAST.CDS.1590 or Bordetella_hinzii_F582__.RAST.CDS.2273 or Bordetella_hinzii_F582__.RAST.CDS.2094 or Bordetella_hinzii_F582__.RAST.CDS.1998 or Bordetella_hinzii_F582__.RAST.CDS.2942 or Bordetella_hinzii_F582__.RAST.CDS.2475 or Bordetella_hinzii_F582__.RAST.CDS.3632 or Bordetella_hinzii_F582__.RAST.CDS.457 or Bordetella_hinzii_F582__.RAST.CDS.2232 or Bordetella_hinzii_F582__.RAST.CDS.4547